African trypanosomiasis - Trichosurus vulpecula (common brushtail)
KEGG pathway tvp05143
Organism: Trichosurus vulpecula (common brushtail) (Eukaryotes > Animals > Mammals > other Metatheria)
The steps and any description are KEGG's general ones. This genome's genes are matched to them by orthology.
Class: Human Diseases > Infectious disease: parasitic

Trypanosoma brucei, the parasite responsible for African trypanosomiasis (sleeping sickness), are spread by the tsetse fly in sub-Saharan Africa. The parasites are able to pass through the blood-brain barrier and cause neurological damage by inducing cytokines like TNF alpha, IFN gamma, and IL1. These cytokines and other metabolites such as nitric oxide and somnogenic prostaglandin D2 disturb circadian rhythms in patients with African trypanosomiasis.

Interactions and regulation (reference wiring, genes placed by orthology)
* Key: -> activation, -| inhibition, => induced expression, =| repressed expression, --- binding, -+- dissociation, ..> indirect effect, -/- lost interaction, ... state change.
* TNF => VCAM1; SELE; 118841411 [ICAM1]
* FASLG -> FAS (binding/association)
* TLR9 -> MYD88
* THOP1 -| KNG1
* 118849748 [IFNG]/118849785 [IFNG]/118851250 [IFNG] => 118841411 [ICAM1]; IDO1/IDO2
* F2RL1 -> GNAQ
* GNAQ -> PLCB2 group (PLCB2, PLCB1, PLCB4, PLCB3) (indirect effect)
* PLCB2 group -> PRKCA/PRKCB/PRKCG (indirect effect) via Calcium cation

Genes
* IDO1 (118840861): indoleamine 2,3-dioxygenase 1 [K00463; EC 1.13.11.52]
* IDO2 (118844896): indoleamine 2,3-dioxygenase 2 isoform X1 [K00463; EC 1.13.11.52]
* THOP1 (118846412): thimet oligopeptidase [K01392; EC 3.4.24.15]
* PRKCA (118849188): classical protein kinase C alpha type [K02677; EC 2.7.11.13]
* TNF (118858032): tumor necrosis factor [K03156]
* KNG1 (118845718): kininogen [K03898]
* F2RL1 (118851136): coagulation factor II (thrombin) receptor-like 1 [K04234]
* FASLG (118848364): tumor necrosis factor ligand superfamily member 6 [K04389]
* FAS (118829236): tumor necrosis factor receptor superfamily member 6 isoform X1 [K04390]
* IL1B (118844336): interleukin-1 beta [K04519]
* GNAQ (118831200): guanine nucleotide-binding protein G(q) subunit alpha [K04634]
* 118849748: interferon gamma [K04687]
* 118849785: interferon gamma [K04687]
* 118851250: interferon gamma [K04687]
* MYD88 (118831332): myeloid differentiation primary response protein MyD88 [K04729]
* IL6 (118852003): interleukin-6 [K05405]
* IL12A (118848889): interleukin-12 subunit alpha [K05406]
* IL12B (118842089): interleukin-12 subunit beta [K05425]
* IL10 (118848292): interleukin-10 [K05443]
* 118836756: interleukin 18 [K05482]
* 118836758: interleukin 18 [K05482]
* IL18 (118838947): interleukin-18 isoform X1 [K05482]
* PLCB2 (118828622): phosphatidylinositol phospholipase C, beta [K05858; EC 3.1.4.11]
* PLCB1 (118841591): phosphatidylinositol phospholipase C, beta [K05858; EC 3.1.4.11]
* PLCB4 (118843823): phosphatidylinositol phospholipase C, beta [K05858; EC 3.1.4.11]
* PLCB3 (118853803): phosphatidylinositol phospholipase C, beta [K05858; EC 3.1.4.11]
* LAMA4 (118856305): laminin, alpha 4 [K06241]
* 118841411: intercellular adhesion molecule 1 [K06490]
* SELE (118845432): selectin, endothelial cell [K06494]
* VCAM1 (118858050): vascular cell adhesion molecule 1 [K06527]
* APOA1 (118838961): apolipoprotein A-I [K08757]
* TLR9 (118830573): toll-like receptor 9 [K10161]
* NPPA (118840044): natriuretic peptide A [K12334]
* PRKCB (118831716): classical protein kinase C beta type [K19662; EC 2.7.11.13]
* PRKCG (118839200): classical protein kinase C gamma type [K19663; EC 2.7.11.13]
